pAo_NRRL_5589 (panAsp-GEM): Purine Metabolism
Organism: Aspergillus oryzae
36 reactions and 31 genes.

- ATP -> 3',5'-cyclic AMP + diphosphate in the cytoplasm. Adenylate cyclase (EC 4.6.1.1), encoded by cluster_238.
- 3',5'-cyclic AMP + H2O -> AMP in the cytoplasm. 35-cyclic nucleotide phosphodiesterase (EC 3.1.4.17), encoded by cluster_2182 or cluster_7685.
- 1-(5-phospho-D-ribosyl)-5-amino-4-imidazolecarboxylate <-> 5-amino-1-(5-phospho-D-ribosyl)imidazole + CO2 in the cytoplasm. Phosphoribosyl-aminoimidazole carboxylase (EC 4.1.1.21), encoded by cluster_6385.
- L-aspartate + ATP + 1-(5-phospho-D-ribosyl)-5-amino-4-imidazolecarboxylate <-> ADP + phosphate + (2S)-2-[5-amino-1-(5-phospho-beta-D-ribosyl)imidazole-4-carboxamido]succinic acid in the cytoplasm. Phosphoribosylaminoimidazole-succinocarboxamide synthase (EC 6.3.2.6), encoded by cluster_4377.
- (2S)-2-[5-amino-1-(5-phospho-beta-D-ribosyl)imidazole-4-carboxamido]succinic acid <-> 5-amino-1-(5-phospho-D-ribosyl)imidazole-4-carboxamide + fumarate in the cytoplasm. Adenylosuccinate lyase (EC 4.3.2.2), encoded by cluster_2070 or cluster_3384.
- N6-(1,2-dicarboxyethyl)-AMP <-> AMP + fumarate in the cytoplasm. Adenylosuccinate lyase (EC 4.3.2.2), encoded by cluster_2070 or cluster_3384.
- 5-amino-1-(5-phospho-D-ribosyl)imidazole-4-carboxamide + 10-formyltetrahydrofolate <-> 5-formamido-1-(5-phospho-D-ribosyl)imidazole-4-carboxamide + tetrahydrofolate in the cytoplasm. Phosphoribosylaminoimidazolecarboxamide formyltransferase (EC 2.1.2.3), encoded by cluster_5401.
- 5-formamido-1-(5-phospho-D-ribosyl)imidazole-4-carboxamide <-> IMP + H2O in the cytoplasm. Phosphoribosylaminoimidazolecarboxamide formyltransferase (EC 3.5.4.10), encoded by cluster_5401.
- L-aspartate + GTP + IMP -> N6-(1,2-dicarboxyethyl)-AMP + GDP + phosphate in the cytoplasm. Adenylosuccinate synthetase (EC 6.3.4.4), encoded by cluster_9353 or cluster_9890.
- IMP + NAD(+) + H2O -> NADH + xanthosine 5'-phosphate in the cytoplasm. IMP dehydrogenase (EC 1.1.1.205), encoded by cluster_387 or cluster_6913.
- ATP + L-glutamine + xanthosine 5'-phosphate + H2O -> AMP + L-glutamate + GMP + diphosphate in the cytoplasm. GMP synthase (EC 6.3.5.2), encoded by cluster_15150 or cluster_6876.
- ATP + GMP <-> ADP + GDP in the cytoplasm. Guanylate kinase (EC 2.7.4.8), encoded by cluster_5047.
- dATP + GMP <-> dADP + GDP in the cytoplasm. Guanylate kinase (EC 2.7.4.8), encoded by cluster_5047.
- AMP + H2O -> IMP + NH3 in the cytoplasm. Adenosine monophosphate deaminase (EC 3.5.4.6), encoded by cluster_2142.
- 3',5'-cyclic dAMP + H2O -> dAMP in the cytoplasm. 35-cyclic nucleotide phosphodiesterase (EC 3.1.4.17), encoded by cluster_2182 or cluster_7685.
- 3',5'-cyclic IMP + H2O -> IMP in the cytoplasm. 35-cyclic nucleotide phosphodiesterase (EC 3.1.4.17), encoded by cluster_2182 or cluster_7685.
- 3',5'-cyclic GMP + H2O -> GMP in the cytoplasm. 35-cyclic nucleotide phosphodiesterase (EC 3.1.4.17), encoded by cluster_2182 or cluster_7685.
- 3',5'-cyclic CMP + H2O -> CMP in the cytoplasm. 35-cyclic nucleotide phosphodiesterase (EC 3.1.4.17), encoded by cluster_2182 or cluster_7685.
- 5-deoxy-D-ribofuranos-5-yl-ADP + H2O -> AMP + D-ribose 5-phosphate in the cytoplasm. ADP-ribose diphosphatase (EC 3.6.1.13), encoded by cluster_12723 or cluster_3311.
- ATP + D-ribose 5-phosphate <-> AMP + 5-phospho-alpha-D-ribose 1-diphosphate in the cytoplasm. Ribose-phosphate pyrophosphokinase (EC 2.7.6.1), encoded by cluster_12975 or cluster_5365 or cluster_7244.
- L-glutamine + 5-phospho-alpha-D-ribose 1-diphosphate + H2O -> L-glutamate + diphosphate + 5-phospho-D-ribosylamine in the cytoplasm. Amidophosphoribosyltransferase (EC 2.4.2.14), encoded by cluster_2086.
- ATP + glycine + 5-phospho-D-ribosylamine <-> ADP + N(1)-(5-phospho-D-ribosyl)glycinamide + phosphate in the cytoplasm. Phosphoribosylformylglycinamidine cyclo-ligase (EC 6.3.4.13), encoded by cluster_3491.
- 10-formyltetrahydrofolate + N(1)-(5-phospho-D-ribosyl)glycinamide -> N(2)-formyl-N(1)-(5-phospho-D-ribosyl)glycinamide + tetrahydrofolate in the cytoplasm. 5-phosphoribosylglycinamide formyltransferase (EC 2.1.2.2), encoded by cluster_2088.
- ATP + N(2)-formyl-N(1)-(5-phospho-D-ribosyl)glycinamide + L-glutamine + H2O -> ADP + 2-formamido-N(1)-(5-phospho-D-ribosyl)acetamidine + L-glutamate + phosphate in the cytoplasm. Phosphoribosylformylglycinamidine synthase (EC 6.3.5.3), encoded by cluster_1030.
- ATP + 2-formamido-N(1)-(5-phospho-D-ribosyl)acetamidine -> ADP + 5-amino-1-(5-phospho-D-ribosyl)imidazole + phosphate in the cytoplasm. Phosphoribosylformylglycinamidine cyclo-ligase (EC 6.3.3.1), encoded by cluster_3491.
- H2O + ITP -> IMP + diphosphate in the cytoplasm. Inosine triphosphate pyrophosphatase (EC 3.6.1.19), encoded by cluster_6091.
- GTP + H2O -> GMP + diphosphate in the cytoplasm. Inosine triphosphate pyrophosphatase (EC 3.6.1.19), encoded by cluster_6091.
- dGTP + H2O -> dGMP + diphosphate in the cytoplasm. Inosine triphosphate pyrophosphatase (EC 3.6.1.19), encoded by cluster_6091.
- ATP + dGMP <-> ADP + dGDP in the cytoplasm. Guanylate kinase (EC 2.7.4.8), encoded by cluster_5047.
- guanine + H2O -> NH3 + xanthine in the cytoplasm. Guanine deaminase (EC 3.5.4.3), encoded by cluster_1384 or cluster_5386.
- ATP + GTP -> AMP + guanosine 3'-diphosphate 5'-triphosphate in the cytoplasm. GTP diphosphokinase (EC 2.7.6.5), no gene assigned.
- H2O + guanosine 3'-diphosphate 5'-triphosphate <-> phosphate + guanosine 3',5'-bis(diphosphate) in the cytoplasm. Exopolyphosphatase (EC 3.6.1.11, 3.6.1.40), encoded by cluster_8531.
- H2O + guanosine 3',5'-bis(diphosphate) <-> GDP + diphosphate in the cytoplasm. Guanosine-3,5-bis(diphosphate) 3-diphosphatase (EC 3.1.7.2), no gene assigned.
- H2O + NAD(+) + xanthine -> NADH + urate in the peroxisome. Xanthine dehydrogenase (EC 1.17.1.4), encoded by cluster_922.
- H2O + oxygen + urate -> hydrogen peroxide + 5-hydroxyisourate in the peroxisome. Urate oxidase (EC 1.7.3.3), encoded by cluster_13405.
- H2O + oxygen + xanthine -> hydrogen peroxide + urate in the peroxisome. Xanthine dehydrogenase (EC 1.17.3.2), encoded by cluster_922.